Pathway: Pantothenate and CoA biosynthesis - Olivibacter sp. LS-1
KEGG pathway oli00770
Organism: Olivibacter sp. LS-1 (Prokaryotes > Bacteria > Bacteroidota > Olivibacter)
Projected from a reference pathway through KEGG orthologs, so not all of it need apply to this organism.
Class: Metabolism > Metabolism of cofactors and vitamins

## Pantothenate biosynthesis, valine/L-aspartate => pantothenate (module M00119, complete in this genome)
(1) L-Valine <=> 3-Methyl-2-oxobutanoic acid. L-Valine + 2-Oxoglutarate <=> 3-Methyl-2-oxobutanoic acid + L-Glutamate (R01214, EC 2.6.1.42). Catalysed by branched-chain amino acid aminotransferase: FKG96_00500, FKG96_15270.
(2) 3-Methyl-2-oxobutanoic acid => 2-Dehydropantoate. 5,10-Methylenetetrahydrofolate + 3-Methyl-2-oxobutanoic acid + H2O <=> Tetrahydrofolate + 2-Dehydropantoate (R01226, EC 2.1.2.11). Catalysed by 3-methyl-2-oxobutanoate hydroxymethyltransferase: panB (FKG96_25160).
(3) 2-Dehydropantoate <=> (R)-Pantoate. (R)-Pantoate + NADP+ <=> 2-Dehydropantoate + NADPH + H+ (R02472, EC 1.1.1.169). Catalysed by 2-dehydropantoate 2-reductase: FKG96_20890.
(4) New starting compound: L-Aspartate => beta-Alanine. L-Aspartate <=> beta-Alanine + CO2 (R00489, EC 4.1.1.11). Catalysed by aspartate 1-decarboxylase: FKG96_05130.
(5) (R)-Pantoate + beta-Alanine => Pantothenate. ATP + (R)-Pantoate + beta-Alanine <=> AMP + Diphosphate + Pantothenate (R02473, EC 6.3.2.1). Catalysed by pantoate--beta-alanine ligase: FKG96_05125.

## Coenzyme A biosynthesis, pantothenate => CoA (module M00120, complete in this genome)
(1) Pantothenate => D-4'-Phosphopantothenate. ATP + Pantothenate <=> ADP + D-4'-Phosphopantothenate (R03018, EC 2.7.1.33). Catalysed by type I pantothenate kinase: FKG96_15000.
(2) D-4'-Phosphopantothenate => (R)-4'-Phosphopantothenoyl-L-cysteine. CTP + D-4'-Phosphopantothenate + L-Cysteine <=> CMP + Diphosphate + (R)-4'-Phosphopantothenoyl-L-cysteine (R04231, EC 6.3.2.5). Catalysed by phosphopantothenoylcysteine decarboxylase / phosphopantothenate---cysteine ligase: coaBC (FKG96_05745).
(3) (R)-4'-Phosphopantothenoyl-L-cysteine => Pantetheine 4'-phosphate. (R)-4'-Phosphopantothenoyl-L-cysteine <=> Pantetheine 4'-phosphate + CO2 (R03269, EC 4.1.1.36). Catalysed by phosphopantothenoylcysteine decarboxylase / phosphopantothenate---cysteine ligase: coaBC.
(4) Pantetheine 4'-phosphate <=> Dephospho-CoA. ATP + Pantetheine 4'-phosphate <=> Diphosphate + Dephospho-CoA (R03035, EC 2.7.7.3). Catalysed by pantetheine-phosphate adenylyltransferase: coaD (FKG96_13575).
(5) Dephospho-CoA => CoA. ATP + Dephospho-CoA <=> ADP + CoA (R00130, EC 2.7.1.24). Catalysed by dephospho-CoA kinase: FKG96_17155.

## Further reactions
- CoA + Apo-[acyl-carrier protein] => Acyl-carrier protein + Adenosine 3',5'-bisphosphate. CoA + Apo-[acyl-carrier protein] <=> Adenosine 3',5'-bisphosphate + Acyl-carrier protein (R01625, EC 2.7.8.-). Catalysed by 4'-phosphopantetheinyl transferase: FKG96_00290, FKG96_03245.
- Pyruvate => (S)-2-Acetolactate. (S)-2-Acetolactate + CO2 <=> 2 Pyruvate (R00226, EC 2.2.1.6). Catalysed by acetolactate synthase I/II/III large subunit: ilvB (FKG96_08460); acetolactate synthase I/III small subunit: ilvN (FKG96_08450).
- (S)-2-Acetolactate => (R)-2,3-Dihydroxy-3-methylbutanoate. (R)-2,3-Dihydroxy-3-methylbutanoate + NADP+ <=> (S)-2-Acetolactate + NADPH + H+ (R04439, EC 1.1.1.86). Catalysed by ketol-acid reductoisomerase: ilvC (FKG96_08440).
- (R)-2,3-Dihydroxy-3-methylbutanoate => 3-Methyl-2-oxobutanoic acid. (R)-2,3-Dihydroxy-3-methylbutanoate <=> 3-Methyl-2-oxobutanoic acid + H2O (R04441, EC 4.2.1.9). Catalysed by dihydroxy-acid dehydratase: ilvD (FKG96_08465), ilvD (FKG96_20205).
- Pantetheine => Pantetheine 4'-phosphate. ATP + Pantetheine <=> ADP + Pantetheine 4'-phosphate (R02971, EC 2.7.1.33). Catalysed by type I pantothenate kinase: FKG96_15000.
- N-((R)-Pantothenoyl)-L-cysteine => (R)-4'-Phosphopantothenoyl-L-cysteine. ATP + N-((R)-Pantothenoyl)-L-cysteine <=> ADP + (R)-4'-Phosphopantothenoyl-L-cysteine (R04391, EC 2.7.1.33). Catalysed by type I pantothenate kinase: FKG96_15000.

## Modules complete in this genome
- Valine/isoleucine biosynthesis, pyruvate => valine / 2-oxobutanoate => isoleucine (M00019)
- Pantothenate biosynthesis, valine/L-aspartate => pantothenate (M00119)
- Coenzyme A biosynthesis, pantothenate => CoA (M00120)
